Pathway: Glycolysis / Gluconeogenesis - Mycoplasma miroungigenitalium
KEGG pathway mmir00010
Organism: Mycoplasma miroungigenitalium (Prokaryotes > Bacteria > Mycoplasmatota > Mycoplasma)
Derived from the reference map by orthology, which does not show that the pathway is active here.
Class: Metabolism > Carbohydrate metabolism

[Glycolysis, core module involving three-carbon compounds (module M00002, complete in this genome)]
Step 1: Glycerone phosphate <=> D-Glyceraldehyde 3-phosphate. D-Glyceraldehyde 3-phosphate <=> Glycerone phosphate (R01015, EC 5.3.1.1). Catalysed by triosephosphate isomerase (TIM): tpiA (HLA87_00105).
Step 2: D-Glyceraldehyde 3-phosphate <=> 3-Phospho-D-glyceroyl phosphate. D-Glyceraldehyde 3-phosphate + Orthophosphate + NAD+ <=> 3-Phospho-D-glyceroyl phosphate + NADH + H+ (R01061, EC 1.2.1.12). Catalysed by glyceraldehyde 3-phosphate dehydrogenase (phosphorylating): gap (HLA87_01195).
Step 3: 3-Phospho-D-glyceroyl phosphate <=> 3-Phospho-D-glycerate. ATP + 3-Phospho-D-glycerate <=> ADP + 3-Phospho-D-glyceroyl phosphate (R01512, EC 2.7.2.3). Catalysed by phosphoglycerate kinase: HLA87_00100.
Step 4: 3-Phospho-D-glycerate <=> 2-Phospho-D-glycerate. 2-Phospho-D-glycerate <=> 3-Phospho-D-glycerate (R01518, EC 5.4.2.12). Catalysed by 2,3-bisphosphoglycerate-independent phosphoglycerate mutase: HLA87_01315.
Step 5: 2-Phospho-D-glycerate <=> Phosphoenolpyruvate. 2-Phospho-D-glycerate <=> Phosphoenolpyruvate + H2O (R00658, EC 4.2.1.11). Catalysed by enolase 1/2/3: eno (HLA87_01110).
Step 6: Phosphoenolpyruvate => Pyruvate. ATP + Pyruvate <=> ADP + Phosphoenolpyruvate (R00200, EC 2.7.1.40). Catalysed by pyruvate kinase: pyk (HLA87_00225).

[Pyruvate oxidation, pyruvate => acetyl-CoA (module M00307, complete in this genome)]
Step 1: Pyruvate + Thiamin diphosphate => 2-(alpha-Hydroxyethyl)thiamine diphosphate. Pyruvate + Thiamin diphosphate <=> 2-(alpha-Hydroxyethyl)thiamine diphosphate + CO2 (R00014, EC 1.2.4.1). Catalysed by pyruvate dehydrogenase E1 component subunit alpha: HLA87_01780; pyruvate dehydrogenase E1 component subunit beta: HLA87_01775.
Step 2: 2-(alpha-Hydroxyethyl)thiamine diphosphate + Enzyme N6-(lipoyl)lysine <=> [Dihydrolipoyllysine-residue acetyltransferase] S-acetyldihydrolipoyllysine + Thiamin diphosphate (R03270, EC 1.2.4.1). Catalysed by pyruvate dehydrogenase E1 component subunit alpha: HLA87_01780; pyruvate dehydrogenase E1 component subunit beta: HLA87_01775.
Step 3: [Dihydrolipoyllysine-residue acetyltransferase] S-acetyldihydrolipoyllysine <=> Acetyl-CoA + Enzyme N6-(dihydrolipoyl)lysine. Acetyl-CoA + Enzyme N6-(dihydrolipoyl)lysine <=> CoA + [Dihydrolipoyllysine-residue acetyltransferase] S-acetyldihydrolipoyllysine (R02569, EC 2.3.1.12). Catalysed by pyruvate dehydrogenase E2 component (dihydrolipoyllysine-residue acetyltransferase): HLA87_02045.
- Alternative to steps 1-3: Pyruvate => Acetyl-CoA. Pyruvate + CoA + NAD+ <=> Acetyl-CoA + CO2 + NADH + H+ (R00209, EC 1.2.1.104). Catalysed by pyruvate dehydrogenase E1 component subunit alpha: HLA87_01780; pyruvate dehydrogenase E1 component subunit beta: HLA87_01775; dihydrolipoyl dehydrogenase: lpdA (HLA87_01790); pyruvate dehydrogenase E2 component (dihydrolipoyllysine-residue acetyltransferase): HLA87_02045.
Step 4: Enzyme N6-(dihydrolipoyl)lysine <=> Enzyme N6-(lipoyl)lysine. Enzyme N6-(dihydrolipoyl)lysine + NAD+ <=> Enzyme N6-(lipoyl)lysine + NADH + H+ (R07618, EC 1.8.1.4). Catalysed by dihydrolipoyl dehydrogenase: lpdA.

[Glycolysis (Embden-Meyerhof pathway), glucose => pyruvate (module M00001, partly present)]
Step 1: alpha-D-Glucose => alpha-D-Glucose 6-phosphate. Reaction R01786 or R02189 or R09085. No gene is listed for this step.
Step 2: alpha-D-Glucose 6-phosphate <=> D-Fructose 6-phosphate (R13199, EC 5.3.1.9). Catalysed by glucose-6-phosphate isomerase: HLA87_00530, HLA87_00535.
Step 3: D-Fructose 6-phosphate => D-Fructose 1,6-bisphosphate. Reaction R00756 or R05805. No gene is listed for this step.
Step 4: D-Fructose 1,6-bisphosphate <=> Glycerone phosphate + D-Glyceraldehyde 3-phosphate (R01068, EC 4.1.2.13). Catalysed by fructose-bisphosphate aldolase, class II: fba (HLA87_02330).
Step 5: Glycerone phosphate <=> D-Glyceraldehyde 3-phosphate. Reaction R01015 (tpiA), as in step 1 of module M00002.
Step 6: D-Glyceraldehyde 3-phosphate <=> 3-Phospho-D-glyceroyl phosphate. Reaction R01061 (gap), as in step 2 of module M00002.
Step 7: 3-Phospho-D-glyceroyl phosphate <=> 3-Phospho-D-glycerate. Reaction R01512 (HLA87_00100), as in step 3 of module M00002.
Step 8: 3-Phospho-D-glycerate <=> 2-Phospho-D-glycerate. Reaction R01518 (HLA87_01315), as in step 4 of module M00002.
Step 9: 2-Phospho-D-glycerate <=> Phosphoenolpyruvate. Reaction R00658 (eno), as in step 5 of module M00002.
Step 10: Phosphoenolpyruvate => Pyruvate. Reaction R00200 (pyk), as in step 6 of module M00002.

[Further reactions]
- alpha-D-Glucose 6-phosphate <=> beta-D-Glucose 6-phosphate (R02739, EC 5.3.1.9). Catalysed by glucose-6-phosphate isomerase: HLA87_00530, HLA87_00535.
- alpha-D-Glucose 6-phosphate <=> beta-D-Fructose 6-phosphate (R02740, EC 5.3.1.9). Catalysed by glucose-6-phosphate isomerase: HLA87_00530, HLA87_00535.
- Acetaldehyde <=> Acetate. Acetaldehyde + NAD+ + H2O <=> Acetate + NADH + H+ (R00710, EC 1.2.1.3). Catalysed by aldehyde dehydrogenase (NAD+): HLA87_01410.
- (S)-Lactate <=> Pyruvate. (S)-Lactate + NAD+ <=> Pyruvate + NADH + H+ (R00703, EC 1.1.1.27). Catalysed by L-lactate dehydrogenase: HLA87_02720.
- Ethanol <=> Acetaldehyde. Ethanol + NAD+ <=> Acetaldehyde + NADH + H+ (R00754, EC 1.1.1.1). Catalysed by alcohol dehydrogenase, propanol-preferring: HLA87_02715.
- D-Glucose 1-phosphate <=> alpha-D-Glucose 6-phosphate (R00959, EC 5.4.2.2). Catalysed by phosphoglucomutase: HLA87_02905.

[Modules complete in this genome]
- Glycolysis, core module involving three-carbon compounds (M00002)
- Pyruvate oxidation, pyruvate => acetyl-CoA (M00307)
